L-serine biosynthesis in Bacillus tequilensis

Class: Amino-acid biosynthesis. Proteins placed by automatic annotation (unreviewed entries).

Sub-pathway: L-serine from 3-phospho-D-glycerate
Step 1 of 3: phosphoglycerate dehydrogenase (EC 1.1.1.95); 2-oxoglutarate reductase (EC 1.1.1.399). Genes: G4P54_12080 (A0A6H0WIW5)
  (2R)-3-phosphoglycerate + NAD(+) = 3-phosphooxypyruvate + NADH + H(+) [RHEA:12641]
  (R)-2-hydroxyglutarate + NAD(+) = 2-oxoglutarate + NADH + H(+) [RHEA:49612]
Step 2 of 3: phosphoserine transaminase (EC 2.6.1.52). Genes: serC (G4P54_05325, A0A6H0WFC9)
  O-phospho-L-serine + 2-oxoglutarate = 3-phosphooxypyruvate + L-glutamate [RHEA:14329]
  4-(phosphooxy)-L-threonine + 2-oxoglutarate = (R)-3-hydroxy-2-oxo-4-phosphooxybutanoate + L-glutamate [RHEA:16573]
